L-cysteine biosynthesis in Avibacterium avium

Class: Amino-acid biosynthesis. Proteins placed by automatic annotation (unreviewed entries).

Sub-pathway: L-cysteine from L-serine
Step 1 of 2: serine O-acetyltransferase (EC 2.3.1.30). Genes: cysE (NCTC11297_00086, A0A379ANC3)
  L-serine + acetyl-CoA = O-acetyl-L-serine + CoA [RHEA:24560]
Step 2 of 2: cysteine synthase (EC 2.5.1.47). Genes: cysK (NCTC11297_00077, A0A379ANA1)
  O-acetyl-L-serine + hydrogen sulfide = L-cysteine + acetate [RHEA:14829]
